A KEGG organism pathway
Organism: Candidatus Chlorohelix allophototropha (Prokaryotes > Bacteria > Chloroflexota > Chlorohelix)
Derived from the reference map by orthology, which does not show that the pathway is active here.

## Genes
* rnc (OZ401_000312): ribonuclease III [K03685; EC 3.1.26.3]
* OZ401_003012: hypothetical protein [K07178; EC 2.7.11.1]

Name of this pathway: Ribosome biogenesis in eukaryotes - Candidatus Chlorohelix allophototropha
KEGG pathway call03008
Class: Genetic Information Processing > Translation
